beta-Alanine metabolism - Cycloclasticus zancles
KEGG pathway cza00410
Organism: Cycloclasticus zancles (Prokaryotes > Bacteria > other Gammaproteobacteria > Cycloclasticus)
Genes are placed on KEGG's reference pathway by orthology. The organism may not use every step.
Class: Metabolism > Metabolism of other amino acids

Reactions
* beta-Alanine => Pantothenate. ATP + (R)-Pantoate + beta-Alanine <=> AMP + Diphosphate + Pantothenate (R02473, EC 6.3.2.1). Catalysed by pantoate--beta-alanine ligase: panC (CYCME_2219).
* L-Aspartate => beta-Alanine. L-Aspartate <=> beta-Alanine + CO2 (R00489, EC 4.1.1.11). Catalysed by aspartate 1-decarboxylase: panD (CYCME_2221).
